Organism: Prunus avium

Inferred computationally, by protein orthology, from the curated rice pathway; names of forms and residue numbers follow that pathway's proteins.

Steps (the source gives no order):

1. trans-zeatin+UDP-D-glucose->trans-zeatin-7-N-glucoside+UDP
Equation: trans-zeatin + UDP-Glc -> trans-zeatin-7-N-glucoside + UDP
Location: cytosol
Where:
  UDP-Glc = UDP-alpha-D-glucose(2-)

2. dihydrozeatin+UDP-D-glucose->dihydrozeatin-7-N-dihydrozeatin+UDP
Equation: dihydrozeatin + UDP-Glc -> dihydrozeatin-7-N-dihydrozeatin + UDP
Location: cytosol

3. isopentenyladenine+UDP-D-glucose->isopentenyladenine-7-N-glucoside+UDP
Equation: isopentenyladenine + UDP-Glc -> isopentenyladenine-7-N-glucoside + UDP
Location: cytosol
Where:
  isopentenyladenine = N(6)-dimethylallyladenine

4. benzyladenine+UDP-D-glucose->benzyladenine-7-N-glucoside+UDP
Equation: benzyladenine + UDP-Glc -> benzyladenine-7-N-glucoside + UDP
Location: cytosol
Where:
  benzyladenine = N-benzyladenine

5. kinetin+UDP-D-glucose->kinetin-7-N-glucoside+UDP
Equation: kinetin + UDP-Glc -> kinetin-7-N-glucoside + UDP
Location: cytosol

6. cis-zeatin+UDP-D-glucose->cis-zeatin-7-N-glucoside+UDP
Equation: cis-zeatin + UDP-Glc -> cis-zeatin-7-N-glucoside + UDP
Location: cytosol
Catalysed by: UDP glucosyltransferase, hexosyltransferase activity (EC 2.4.1)
Where:
  UDP glucosyltransferase = any of Homologues of UDP-glucoronosyl and UDP-glucosyl transferase domain containing protein (LOC_OS07G13770.1), LOC110770838
  Homologues of UDP-glucoronosyl and UDP-glucosyl transferase domain containing protein (LOC_OS07G13770.1) = any of LOC110769215, LOC110769219, Pav_sc0000554.1_g020.1.br, LOC110756601, Pav_sc0001663.1_g200.1.br, LOC110756600

7. trans-zeatin-O-glucoside+UDP-D-glucose->trans-zeatin-O-glucoside-7-N-glucoside+UDP
Equation: trans-zeatin-O-glucoside + UDP-Glc -> trans-zeatin-O-glucoside-7-N-glucoside + UDP
Location: cytosol

Participating genes (7): LOC110756600, LOC110756601, LOC110769215, LOC110769219, LOC110770838, Pav_sc0000554.1_g020.1.br, Pav_sc0001663.1_g200.1.br

Pathway: Cytokinins 7-N-glucoside biosynthesis
Plant Reactome R-PAV-1119292; GO: cytokinin biosynthetic process (GO:0009691)

Parent pathway: Hormone signaling, transport, and metabolism